A KEGG organism pathway
Organism: Thioalkalivibrio paradoxus (Prokaryotes > Bacteria > other Gammaproteobacteria > Thioalkalivibrio)
Projected from a reference pathway through KEGG orthologs, so not all of it need apply to this organism.

[Genes]
THITH_14450: D-alanine--D-alanine ligase [K01921; EC 6.3.2.4]
alr (THITH_03565): alanine racemase [K01775; EC 5.1.1.1]
THITH_14485: UDP-N-acetylmuramoylalanyl-D-glutamate--2,6-diaminopimelate ligase [K01929; EC 6.3.2.10]
mraY (THITH_14480): phospho-N-acetylmuramoyl-pentapeptide-transferase [K01000; EC 2.7.8.13]
THITH_14465: UDP-diphospho-muramoylpentapeptide beta-N-acetylglucosaminyltransferase [K02563; EC 2.4.1.227]

Name of this pathway: Vancomycin resistance - Thioalkalivibrio paradoxus
KEGG pathway tti01502
Class: Human Diseases > Drug resistance: antimicrobial
